Purine catabolism in Lachnospiraceae nov ERR1022272
Subsystem of AGORA2 Lachnospiraceae nov ERR1022272, a genome-scale metabolic model of Lachnospiraceae nov ERR1022272, version 2.01. It holds 10 reactions and 8 genes.
Reactions are grouped by the subsystem they have in other AGORA2 strains.

reaction | equation | compartment | EC | gene rule | PMID
5aizc decarboxylase | 5-amino-1-(5-phospho-D-ribosyl)imidazole-4-carboxylate + H+ → 5-amino-1-(5-phospho-D-ribosyl)imidazole + CO2 | cytoplasm | 4.1.1.21 | (ERR1022272.contigs.RAST.CDS.3353 and unknown gene) or ERR1022272.contigs.RAST.CDS.3353 | -
Adenosine Deaminase | Adenosine + H2O + H+ → Inosine + Ammonium | cytoplasm | 3.5.4.4 | ERR1022272.contigs.RAST.CDS.1596 | -
Purine-Nucleoside Phosphorylase (Inosine) | Inosine + phosphate ⇌ Hypoxanthine + alpha-D-Ribose 1-phosphate | cytoplasm | 2.4.2.1, 2.4.2.15 | ERR1022272.contigs.RAST.CDS.2960 or ERR1022272.contigs.RAST.CDS.280 | -
Purine-Nucleoside Phosphorylase (Deoxyinosine) | Deoxyinosine + phosphate ⇌ 2-Deoxy-D-ribose 1-phosphate + Hypoxanthine | cytoplasm | 2.4.2.1, 2.4.2.4 | ERR1022272.contigs.RAST.CDS.2960 or ERR1022272.contigs.RAST.CDS.280 | -
Purine-Nucleoside Phosphorylase (Deoxyadenosine) | 2-deoxyadenosine + phosphate ⇌ 2-Deoxy-D-ribose 1-phosphate + Adenine | cytoplasm | 2.4.2.1 | ERR1022272.contigs.RAST.CDS.2960 or ERR1022272.contigs.RAST.CDS.280 | -
Purine-Nucleoside Phosphorylase (Deoxyguanosine) | Deoxyguanosine + phosphate ⇌ 2-Deoxy-D-ribose 1-phosphate + Guanine | cytoplasm | 2.4.2.1, 2.4.2.4 | ERR1022272.contigs.RAST.CDS.280 or ERR1022272.contigs.RAST.CDS.2960 | -
Purine-Nucleoside Phosphorylase (Guanosine) | Guanosine + phosphate ⇌ Guanine + alpha-D-Ribose 1-phosphate | cytoplasm | 2.4.2.1, 2.4.2.15 | ERR1022272.contigs.RAST.CDS.280 or ERR1022272.contigs.RAST.CDS.2960 | -
allantoinase | Allantoin + H2O → allantoate + H+ | cytoplasm | 3.5.2.5 | ERR1022272.contigs.RAST.CDS.1469 | -
Xanthine phosphoribosyltransferase, reversible | Diphosphate + Xanthosine 5-phosphate ⇌ 5-Phospho-alpha-D-ribose 1-diphosphate + Xanthine | cytoplasm | 2.4.2.22, 2.4.2.8 | ERR1022272.contigs.RAST.CDS.3060 or ERR1022272.contigs.RAST.CDS.1344 | -
Xanthine:NAD+ Oxidoreductase | H2O + NAD+ + Xanthine → H+ + NADH + Urate | cytoplasm | 1.17.1.4 | unknown gene and ERR1022272.contigs.RAST.CDS.2038 and unknown gene | -